Pathway: Glutamatergic synapse - Macaca fascicularis (crab-eating macaque)
KEGG pathway mcf04724
Organism: Macaca fascicularis (crab-eating macaque) (Eukaryotes > Animals > Mammals > Primates)
Derived from the reference map by orthology, which does not show that the pathway is active here.
Class: Organismal Systems > Nervous system

Glutamate is the major excitatory neurotransmitter in the mammalian central nervous system(CNS). Glutamate is packaged into synaptic vesicles in the presynaptic terminal. Once released into the synaptic cleft, glutamate acts on postsynaptic ionotropic glutamate receptors (iGluRs) to mediate fast excitatory synaptic transmission. Glutamate can also act on metabotropic glutamate receptors (mGluRs) and exert a variety of modulatory effects through their coupling to G proteins and the subsequent recruitment of second messenger systems. Presynaptically localized Group II and Group III mGluRs are thought to represent the classical inhibitory autoreceptor mechanism that suppresses excess glutamate release. After its action on these receptors, glutamate can be removed from the synaptic cleft by EAATs located either on the presynaptic terminal, neighboring glial cells, or the postsynaptic neuron. In glia, glutamate is converted to glutamine, which is then transported back to the presynaptic terminal and converted back to glutamate.

## Interactions and regulation (reference wiring, genes placed by orthology)
GRM7 activates GNAI2 group (GNAI2, GNAI3, GNAI1, GNAO1, GNB1, GNB2, GNB3, GNB4, GNB5, GNG2, GNG3, GNG4, GNG5, GNG7, GNG8, GNG10, GNG11, GNG12, GNG13, GNGT1, GNGT2, 102141053 [GNG5], 123568653 [GNG5], 123572350 [GNG5], 102125944 [GNG10]).
GNAI2 group activates KCNJ3.
GNAI2 group inhibits ADCY1 group (ADCY1, ADCY2, ADCY3, ADCY4, ADCY5, ADCY6, ADCY7, ADCY8, ADCY9) and CACNA1A.
ADCY1 group activates 3',5'-Cyclic AMP.
3',5'-Cyclic AMP activates PRKACB/PRKACG/PRKACA.
KCNJ3 inhibits CACNA1A.
LZTS3 binds SHANK3/SHANK2/SHANK1.
SHANK3/SHANK2/SHANK1 binds HOMER1/HOMER2/HOMER3.
HOMER1/HOMER2/HOMER3 binds HOMER1/HOMER2/HOMER3.
HOMER1/HOMER2/HOMER3 binds GRM1/GRM5.
GRM1/GRM5 activates GRIN1 group (GRIN1, GRIN2A, GRIN2B, GRIN2C, GRIN2D, GRIN3A, GRIN3B), TRPC1, GNAQ and GNAS/107126444 [GNAS].
GRM1/GRM5 binds HOMER1/HOMER2/HOMER3.
GRM1/GRM5 binds NCDN.
GRIN1 group binds DLG4.
DLG4 binds DLGAP1.
DLGAP1 binds SHANK3/SHANK2/SHANK1.
GNAS/107126444 [GNAS] activates ADCY1 group.
ADCY1 group activates L-Glutamine.
L-Glutamine activates PRKACB/PRKACG/PRKACA.
GNAQ activates PLCB4 group (PLCB4, PLCB3, PLCB2, PLCB1).
PLCB4 group activates D-myo-Inositol 1,4,5-trisphosphate and Diacylglycerol.
Diacylglycerol activates PRKCA/PRKCB/PRKCG.
PRKCA/PRKCB/PRKCG activates PLA2G4A group (PLA2G4A, PLA2G4E, PLA2G4D, PLA2G4F, 102142596 [PLA2G4], 102143026 [PLA2G4]), PLD2/PLD1 and MAPK3/MAPK1.
D-myo-Inositol 1,4,5-trisphosphate activates ITPR1/ITPR2/ITPR3.
HOMER1/HOMER2/HOMER3 binds ITPR1/ITPR2/ITPR3.
PPP3CB group (PPP3CB, PPP3CC, PPP3CA, PPP3R2, PPP3R1) activates GRM1/GRM5.
L-Glutamate activates GRM5, GRM3, GRM4/GRM8, GRM2/GRM3, GRIK1 group (GRIK1, GRIK2, GRIK3, GRIK4, GRIK5), GRIA1 group (GRIA1, GRIA2, GRIA3, GRIA4), GRIN1 group, GRM1/GRM5, GRM4/GRM6 and GRM7/GRM8.
GRM2/GRM3 activates GNAI2 group and GRK2/GRK3.
GRM4/GRM8 activates GNAI2 group.
GRM2/GRM3 activates GNAI3 group (GNAI2, GNAI3, GNAI1, GNAO1).
GNAI3 group inhibits ADCY1 group.
GRM7/GRM8 activates GNAI3 group.
GRM4/GRM6 activates GNAI3 group.
Calcium cation activates PRKCA/PRKCB/PRKCG.

## Genes
GRK2 (102141861): beta-adrenergic receptor kinase 1 [K00910; EC 2.7.11.15]
GRK3 (102141926): G protein-coupled receptor kinase 3 isoform X1 [K00910; EC 2.7.11.15]
PLD2 (102130012): phospholipase D2 isoform X2 [K01115; EC 3.1.4.4]
PLD1 (102132109): phospholipase D1 isoform X1 [K01115; EC 3.1.4.4]
GLS (101926081): glutaminase kidney isoform, mitochondrial isoform X1 [K01425; EC 3.5.1.2]
GLS2 (102134559): glutaminase liver isoform, mitochondrial isoform X1 [K01425; EC 3.5.1.2]
GLUL (101926704): glutamine synthetase [K01915; EC 6.3.1.2]
PRKCA (102135875): protein kinase C alpha type isoform X2 [K02677; EC 2.7.11.13]
CACNA1A (102130052): voltage-dependent P/Q-type calcium channel subunit alpha-1A isoform X1 [K04344]
PRKACB (101926461): cAMP-dependent protein kinase catalytic subunit beta isoform X3 [K04345; EC 2.7.11.11]
PRKACG (102117414): cAMP-dependent protein kinase catalytic subunit gamma [K04345; EC 2.7.11.11]
PRKACA (102142443): cAMP-dependent protein kinase catalytic subunit alpha [K04345; EC 2.7.11.11]
GNG12 (102126944): guanine nucleotide-binding protein G(I)/G(S)/G(O) subunit gamma-12 [K04347]
PPP3CB (101866070): serine/threonine-protein phosphatase 2B catalytic subunit beta isoform isoform X1 [K04348; EC 3.1.3.16]
PPP3CC (101926738): serine/threonine-protein phosphatase 2B catalytic subunit gamma isoform isoform X1 [K04348; EC 3.1.3.16]
PPP3CA (102134477): protein phosphatase 3 catalytic subunit alpha isoform X1 [K04348; EC 3.1.3.16]
MAPK3 (102116996): mitogen-activated protein kinase 3 isoform X1 [K04371; EC 2.7.11.24]
MAPK1 (102145011): mitogen-activated protein kinase 1 [K04371; EC 2.7.11.24]
GNAO1 (102131761): guanine nucleotide-binding protein G(o) subunit alpha isoform X1 [K04534]
GNB1 (102120049): guanine nucleotide-binding protein G(I)/G(S)/G(T) subunit beta-1 [K04536]
GNB2 (101867297): guanine nucleotide-binding protein G(I)/G(S)/G(T) subunit beta-2 [K04537]
GNB4 (102125173): guanine nucleotide-binding protein subunit beta-4 isoform X1 [K04538]
GNB5 (101866657): guanine nucleotide-binding protein subunit beta-5 isoform X2 [K04539]
GNG3 (101925867): guanine nucleotide-binding protein G(I)/G(S)/G(O) subunit gamma-3 [K04540]
GNG4 (102146209): guanine nucleotide-binding protein G(I)/G(S)/G(O) subunit gamma-4 [K04541]
102141053: guanine nucleotide-binding protein G(I)/G(S)/G(O) subunit gamma-5 [K04542]
GNG5 (102145967): guanine nucleotide-binding protein G(I)/G(S)/G(O) subunit gamma-5 [K04542]
123568653: guanine nucleotide-binding protein G(I)/G(S)/G(O) subunit gamma-5-like [K04542]
123572350: LOW QUALITY PROTEIN: guanine nucleotide-binding protein G(I)/G(S)/G(O) subunit gamma-5-like [K04542]
GNG7 (102115852): guanine nucleotide-binding protein G(I)/G(S)/G(O) subunit gamma-7 [K04543]
GNG8 (107128232): guanine nucleotide-binding protein G(I)/G(S)/G(O) subunit gamma-8 isoform X1 [K04544]
102125944: guanine nucleotide-binding protein G(I)/G(S)/G(O) subunit gamma-10-like isoform X1 [K04545]
GNG10 (107127614): guanine nucleotide-binding protein G(I)/G(S)/G(O) subunit gamma-10 [K04545]
GNG11 (102133905): guanine nucleotide-binding protein G(I)/G(S)/G(O) subunit gamma-11 [K04546]
GNG13 (123570590): guanine nucleotide-binding protein G(I)/G(S)/G(O) subunit gamma-13 [K04547]
GNGT1 (102134312): guanine nucleotide-binding protein G(T) subunit gamma-T1 [K04548]
GNGT2 (102142284): guanine nucleotide-binding protein G(I)/G(S)/G(O) subunit gamma-T2 [K04549]
GRM1 (102145647): metabotropic glutamate receptor 1 isoform X1 [K04603]
GRM5 (101926080): metabotropic glutamate receptor 5 isoform X1 [K04604]
GRM2 (102126215): metabotropic glutamate receptor 2 isoform X2 [K04605]
GRM3 (101925540): metabotropic glutamate receptor 3 isoform X1 [K04606]
GRM4 (102144159): metabotropic glutamate receptor 4 isoform X1 [K04607]
GRM6 (102127153): metabotropic glutamate receptor 6 isoform X1 [K04608]
GRM7 (123566739): metabotropic glutamate receptor 7 isoform X1 [K04609]
GRM8 (102128797): metabotropic glutamate receptor 8 isoform X1 [K04610]
GNAI2 (101926144): guanine nucleotide-binding protein G(I) subunit alpha-2 [K04630]
GNAI3 (102119905): guanine nucleotide-binding protein G(I) subunit alpha-3 [K04630]
GNAI1 (102140224): guanine nucleotide-binding protein G(I) subunit alpha-1 isoform X1 [K04630]
GNAS (102145630): guanine nucleotide-binding protein G(s) subunit alpha isoform X15 [K04632]
107126444: neuroendocrine secretory protein 55 [K04632]
GNAQ (102130397): guanine nucleotide-binding protein G(q) subunit alpha isoform X1 [K04634]
CACNA1C (101865175): voltage-dependent L-type calcium channel subunit alpha-1C isoform X4 [K04850]
CACNA1D (102138213): voltage-dependent L-type calcium channel subunit alpha-1D isoform X10 [K04851]
ITPR1 (101865389): inositol 1,4,5-trisphosphate-gated calcium channel ITPR1 isoform X2 [K04958]
ITPR2 (102115744): inositol 1,4,5-trisphosphate-gated calcium channel ITPR2 isoform X1 [K04959]
ITPR3 (102116003): inositol 1,4,5-trisphosphate-gated calcium channel ITPR3 isoform X1 [K04960]
TRPC1 (102142935): transient receptor potential cation channel subfamily C member 1 [K04964]
KCNJ3 (102123532): G protein-activated inward rectifier potassium channel 1 isoform X1 [K04997]
GRIA1 (102123558): glutamate receptor 1 isoform X2 [K05197]
GRIA2 (102133810): glutamate receptor 2 isoform X1 [K05198]
GRIA3 (101865995): glutamate receptor 3 isoform X1 [K05199]
GRIA4 (102122335): glutamate receptor 4 isoform X2 [K05200]
GRIK1 (102132739): glutamate receptor ionotropic, kainate 1 isoform X1 [K05201]
GRIK2 (102137990): glutamate receptor ionotropic, kainate 2 isoform X1 [K05202]
GRIK3 (102130684): glutamate receptor ionotropic, kainate 3 [K05203]
GRIK4 (102119891): glutamate receptor ionotropic, kainate 4 isoform X1 [K05204]
GRIK5 (102121997): glutamate receptor ionotropic, kainate 5 isoform X1 [K05205]
GRIN1 (102115033): glutamate receptor ionotropic, NMDA 1 isoform X2 [K05208]
GRIN2A (102123126): glutamate receptor ionotropic, NMDA 2A isoform X1 [K05209]
GRIN2B (101866879): glutamate receptor ionotropic, NMDA 2B [K05210]
GRIN2C (102135755): glutamate receptor ionotropic, NMDA 2C isoform X1 [K05211]
GRIN2D (102142969): glutamate receptor ionotropic, NMDA 2D isoform X2 [K05212]
GRIN3A (102126571): glutamate receptor ionotropic, NMDA 3A isoform X1 [K05213]
GRIN3B (102127986): glutamate receptor ionotropic, NMDA 3B isoform X1 [K05214]
SLC1A1 (102123578): solute carrier family 1 (neuronal/epithelial high affinity glutamate transporter), member 1 [K05612]
SLC1A2 (101866847): solute carrier family 1 (glial high affinity glutamate transporter), member 2 [K05613]
SLC1A3 (102117873): excitatory amino acid transporter 1 [K05614]
SLC1A6 (101865614): excitatory amino acid transporter 4 isoform X1 [K05617]
SLC1A7 (102137921): solute carrier family 1 (glutamate transporter), member 7 [K05618]
PLCB4 (101925220): 1-phosphatidylinositol 4,5-bisphosphate phosphodiesterase beta-4 isoform X2 [K05858; EC 3.1.4.11]
PLCB3 (102123165): 1-phosphatidylinositol 4,5-bisphosphate phosphodiesterase beta-3 [K05858; EC 3.1.4.11]
PLCB2 (102136896): 1-phosphatidylinositol 4,5-bisphosphate phosphodiesterase beta-2 isoform X1 [K05858; EC 3.1.4.11]
PLCB1 (102140615): 1-phosphatidylinositol 4,5-bisphosphate phosphodiesterase beta-1 isoform X1 [K05858; EC 3.1.4.11]
PPP3R2 (101866439): calcineurin subunit B type 2 [K06268]
PPP3R1 (102137250): calcineurin subunit B type 1 isoform X1 [K06268]
GNB3 (102125334): guanine nucleotide-binding protein G(I)/G(S)/G(T) subunit beta-3 isoform X2 [K07825]
GNG2 (101925341): guanine nucleotide-binding protein G(I)/G(S)/G(O) subunit gamma-2 [K07826]
ADCY1 (102147015): adenylate cyclase type 1 isoform X1 [K08041; EC 4.6.1.1]
ADCY2 (102130114): adenylate cyclase type 2 [K08042; EC 4.6.1.1]
ADCY3 (101925741): adenylate cyclase type 3 isoform X3 [K08043; EC 4.6.1.1]
ADCY4 (102123837): adenylate cyclase type 4 isoform X1 [K08044; EC 4.6.1.1]
ADCY5 (102135142): adenylate cyclase type 5 isoform X1 [K08045; EC 4.6.1.1]
ADCY6 (102116122): adenylate cyclase type 6 [K08046; EC 4.6.1.1]
ADCY7 (102125718): adenylate cyclase type 7 isoform X1 [K08047; EC 4.6.1.1]
ADCY8 (102144854): adenylate cyclase type 8 isoform X1 [K08048; EC 4.6.1.1]
ADCY9 (102135923): adenylate cyclase type 9 isoform X1 [K08049; EC 4.6.1.1]
DLG4 (101865770): disks large homolog 4 isoform X3 [K11828]
SLC17A7 (101867437): MFS transporter, ACS family, solute carrier family 17 (sodium-dependent inorganic phosphate cotransporter), member 6/7/8 [K12302]
SLC17A8 (102143247): MFS transporter, ACS family, solute carrier family 17 (sodium-dependent inorganic phosphate cotransporter), member 6/7/8 [K12302]
SLC17A6 (102143809): MFS transporter, ACS family, solute carrier family 17 (sodium-dependent inorganic phosphate cotransporter), member 6/7/8 [K12302]
SLC38A3 (102133362): solute carrier family 38 (sodium-coupled neutral amino acid transporter), member 3 [K13576]
SLC38A2 (102117956): solute carrier family 38 (sodium-coupled neutral amino acid transporter), member 2 [K14207]
SLC38A1 (102117589): solute carrier family 38 (sodium-coupled neutral amino acid transporter), member 1 [K14990]
DLGAP1 (102116971): discs, large-associated protein 1 [K15008]
SHANK3 (102129042): SH3 and multiple ankyrin repeat domains protein [K15009]
SHANK2 (102129234): SH3 and multiple ankyrin repeat domains protein [K15009]
SHANK1 (102131748): SH3 and multiple ankyrin repeat domains protein [K15009]
HOMER1 (101866322): homer [K15010]
HOMER2 (102117763): homer [K15010]
HOMER3 (102132740): homer [K15010]
102142596: cytosolic phospholipase A2 gamma isoform X1 [K16342; EC 3.1.1.4]
102143026: bifunctional peptidase and (3S)-lysyl hydroxylase JMJD7 isoform X19 [K16342; EC 3.1.1.4]
PLA2G4A (102143695): cytosolic phospholipase A2 isoform X1 [K16342; EC 3.1.1.4]
PLA2G4E (102143812): cytosolic phospholipase A2 epsilon isoform X4 [K16342; EC 3.1.1.4]
PLA2G4D (102144463): cytosolic phospholipase A2 delta [K16342; EC 3.1.1.4]
PLA2G4F (102146081): cytosolic phospholipase A2 zeta isoform X1 [K16342; EC 3.1.1.4]
PRKCB (102116992): protein kinase C beta type isoform X1 [K19662; EC 2.7.11.13]
PRKCG (101865773): protein kinase C gamma type [K19663; EC 2.7.11.13]
LZTS3 (102118051): leucine zipper putative tumor suppressor 3 [K26472]
NCDN (102117296): neurochondrin [K27819]
